Carotenoid biosynthesis - Homoserinimonas hongtaonis
KEGG pathway salc00906
Organism: Homoserinimonas hongtaonis (Prokaryotes > Bacteria > Actinomycetota > Homoserinimonas)
Projected from a reference pathway through KEGG orthologs, so not all of it need apply to this organism.
Class: Metabolism > Metabolism of terpenoids and polyketides

## Reactions
* Geranylgeranyl diphosphate => Prephytoene diphosphate. 2 Geranylgeranyl diphosphate <=> Diphosphate + Prephytoene diphosphate (R02065, EC 2.5.1.32). Catalysed by 15-cis-phytoene synthase: C2138_12705.
* Prephytoene diphosphate => 15-cis-Phytoene. Prephytoene diphosphate <=> Diphosphate + 15-cis-Phytoene (R04218, EC 2.5.1.32). Catalysed by 15-cis-phytoene synthase: C2138_12705.
* Prephytoene diphosphate => 15-cis-Phytoene. Prephytoene diphosphate <=> all-trans-Phytoene + Diphosphate (R07270, EC 2.5.1.32). Catalysed by 15-cis-phytoene synthase: C2138_12705.
